DNA replication in Photorhabdus laumondii subsp. laumondii TTO1

Class: Genetic information processing. Proteins placed by automatic annotation (unreviewed entries).

Member: ribonucleoside-diphosphate reductase (EC 1.17.4.1). Genes: nrdA (plu3052, Q7N2M4), nrdE (plu1285, Q7N773), nrdF (plu1284, Q7N774)
  a 2'-deoxyribonucleoside 5'-diphosphate + [thioredoxin]-disulfide + H2O = a ribonucleoside 5'-diphosphate + [thioredoxin]-dithiol [RHEA:23252]
Other members. Genes: nrdB (plu3053, Q7N2M3)
